Organism: Beta vulgaris subsp. vulgaris
Source: MapMan bin assignment (MapMan store resource 534)

Genes assigned to this bin (1):
- bv8_201360_snhm

MapMan bin: Protein modification > acetylation > protein deacetylase
Identifier: 18.2.7
Parent bin: Protein modification > acetylation
